One subsystem of EMBL GEMs Azohydromonas lata NBRC 102462, a genome-scale metabolic model of Azohydromonas lata NBRC 102462: 28 reactions and 30 genes.
The model file names no subsystems; reactions are grouped by the subsystem or pathway that their identifiers have in BiGG, VMH, KEGG or MetaCyc, so a group may be only a fragment of its pathway.

1. Acetylornithine deacetylase, EC 3.5.1.16
   N2-Acetyl-L-ornithine + H2O => Acetate + Ornithine  (cytosol)

2. Ornithine carbamoyltransferase, EC 2.1.3.3
   Carbamoyl phosphate + Ornithine <=> L-Citrulline + H+ + Phosphate  (cytosol)
   Genes: WP_066334872.1 or WP_066342352.1

3. Argininosuccinate synthase, EC 6.3.4.5
   L-Aspartate + ATP + L-Citrulline => AMP + N(omega)-(L-Arginino)succinate + H+ + Diphosphate  (cytosol)
   Genes: WP_066340591.1

4. Argininosuccinate lyase, EC 4.3.2.1
   N(omega)-(L-Arginino)succinate <=> L-Arginine + Fumarate  (cytosol)
   Genes: WP_066340591.1 or WP_066341877.1

5. Arginine decarboxylase, EC 4.1.1.19
   L-Arginine + H+ => Agmatine + CO2  (cytosol)
   Genes: WP_066335332.1

6. Agmatinase, EC 3.5.3.11
   Agmatine + H2O => Putrescine + Urea  (cytosol)
   Genes: WP_066337140.1

7. Putrescine Transaminase, EC 2.6.1.82
   2-Oxoglutarate + Putrescine => 4-Aminobutanal + L-Glutamate  (cytosol)

8. Aminobutyraldehyde dehydrogenase, EC 1.2.1.3
   4-Aminobutanal + H2O + NAD+ => 4-Aminobutanoate + 2 H+ + NADH  (cytosol)
   Genes: WP_066336253.1

9. 4-aminobutyrate transaminase, EC 2.6.1.19
   4-Aminobutanoate + 2-Oxoglutarate => L-Glutamate + Succinic semialdehyde  (cytosol)
   Genes: WP_066334869.1 or WP_066340704.1

10. N-acetylglutamate synthase, EC 2.3.1.1
   Acetyl-CoA + L-Glutamate => N-Acetyl-L-glutamate + CoA + H+  (cytosol)
   Genes: WP_066331807.1 or WP_066335107.1

11. Acetylglutamate kinase, EC 2.7.2.8
   N-Acetyl-L-glutamate + ATP => N-Acetyl-L-glutamyl 5-phosphate + ADP  (cytosol)
   Genes: WP_066331736.1

12. N-acetyl-g-glutamyl-phosphate reductase, EC 1.2.1.38
   N-Acetyl-L-glutamate 5-semialdehyde + NADP+ + Phosphate <=> N-Acetyl-L-glutamyl 5-phosphate + H+ + NADPH  (cytosol)
   Genes: WP_066340810.1

13. Acetylornithine transaminase, EC 2.6.1.11
   N2-Acetyl-L-ornithine + 2-Oxoglutarate <=> N-Acetyl-L-glutamate 5-semialdehyde + L-Glutamate  (cytosol)
   Genes: WP_066334869.1

14. Glutamate 5-kinase, EC 2.7.2.11
   ATP + L-Glutamate => ADP + L-Glutamate 5-phosphate  (cytosol)
   Genes: WP_066337011.1

15. Glutamate-5-semialdehyde dehydrogenase, EC 1.2.1.41
   L-Glutamate 5-phosphate + H+ + NADPH => L-Glutamate 5-semialdehyde + NADP+ + Phosphate  (cytosol)
   Genes: WP_084267070.1

16. L-glutamate 5-semialdehyde dehydratase (spontaneous)
   L-Glutamate 5-semialdehyde => 1-Pyrroline-5-carboxylate + H+ + H2O  (cytosol)
   Genes: none (spontaneous)

17. 1-pyrroline-5-carboxylate dehydrogenase, EC 1.5.1.12
   1-Pyrroline-5-carboxylate + 2 H2O + NAD+ => L-Glutamate + H+ + NADH  (cytosol)
   Genes: WP_066336610.1

18. Pyrroline-5-carboxylate reductase, EC 1.5.1.2
   1-Pyrroline-5-carboxylate + 2 H+ + NADPH => NADP+ + L-Proline  (cytosol)
   Genes: WP_066337901.1

19. Proline dehydrogenase, EC 1.5.99.8
   FAD + L-Proline => 1-Pyrroline-5-carboxylate + FADH2 + H+  (cytosol)
   Genes: WP_066336610.1

20. Succinate-semialdehyde dehydrogenase (NAD), EC 1.2.1.24
   H2O + NAD+ + Succinic semialdehyde => 2 H+ + NADH + Succinate  (cytosol)
   Genes: WP_066333862.1

21. Succinate-semialdehyde dehydrogenase (NADP), EC 1.2.1.79
   H2O + NADP+ + Succinic semialdehyde => 2 H+ + NADPH + Succinate  (cytosol)
   Genes: WP_066333862.1 or WP_066342251.1 or WP_066342413.1

22. L Arginine pyruvate transaminase, EC 2.6.1.84
   L-Arginine + Pyruvate <=> L-Alanine + 2-Oxoarginine  (cytosol)
   Genes: WP_066338181.1

23. Oxoarginine decarboxylase, EC 4.1.1.75
   H+ + 2-Oxoarginine => CO2 + 4-Guanidinobutanal  (cytosol)
   Genes: WP_066340254.1

24. 4 Guanidinobutanoate, EC 1.2.1.54
   H2O + NAD+ + 4-Guanidinobutanal => 2 H+ + NADH + 4 Guanidinobutanoate  (cytosol)
   Genes: WP_066335364.1

25. 4-Guanidinobutanoate amidinohydrolase, EC 3.5.3.7
   H2O + 4 Guanidinobutanoate => 4-Aminobutanoate + Urea  (cytosol)
   Genes: WP_066340696.1

26. Ornithine cyclodeaminase, EC 4.3.1.12
   Ornithine => Ammonium + L-Proline  (cytosol)
   Genes: WP_066332928.1 or WP_066335077.1

27. Aminopeptidase (pro-gly)
   H2O + L-Prolinylglycine => Glycine + L-Proline  (cytosol)
   Genes: WP_066332664.1 or WP_066335327.1

28. Carbamoyl-phosphate synthase (glutamine-hydrolysing), EC 6.3.5.5
   2 ATP + L-Glutamine + H2O + Bicarbonate => 2 ADP + Carbamoyl phosphate + L-Glutamate + 2 H+ + Phosphate  (cytosol)
   Genes: WP_066341674.1 or WP_066341676.1 or (WP_066341674.1 and WP_066341676.1)

Subsystem: Arginine and proline metabolism